Lanosterol biosynthesis in Fukomys damarensis

Class: Terpene metabolism. Proteins placed by automatic annotation (unreviewed entries).

Sub-pathway: lanosterol from farnesyl diphosphate
Step 1 of 3: squalene synthase (EC 2.5.1.21). Genes: H920_00447 (A0A091E3X0)
  2 (2E,6E)-farnesyl diphosphate + NADPH + H(+) = squalene + 2 diphosphate + NADP(+) [RHEA:32295]
  2 (2E,6E)-farnesyl diphosphate + NADH + H(+) = squalene + 2 diphosphate + NAD(+) [RHEA:32299]
  presqualene diphosphate + NADH + H(+) = squalene + diphosphate + NAD(+) [RHEA:22228]
  2 (2E,6E)-farnesyl diphosphate = presqualene diphosphate + diphosphate [RHEA:22672]
  presqualene diphosphate + NADPH + H(+) = squalene + diphosphate + NADP(+) [RHEA:22232]
Step 2 of 3: squalene monooxygenase (EC 1.14.14.17). Genes: H920_18186 (A0A091CSH4)
  squalene + reduced [NADPH--hemoprotein reductase] + O2 = (S)-2,3-epoxysqualene + oxidized [NADPH--hemoprotein reductase] + H2O + H(+) [RHEA:25282]
